Pathway: Histidine metabolism - Nostoc flagelliforme
KEGG pathway nfl00340
Organism: Nostoc flagelliforme (Prokaryotes > Bacteria > Cyanobacteriota > Nostoc)
Projected from a reference pathway through KEGG orthologs, so not all of it need apply to this organism.
Class: Metabolism > Amino acid metabolism

Histidine biosynthesis, PRPP => histidine (module M00026, partly present):
(1) 5-Phospho-alpha-D-ribose 1-diphosphate <=> 1-(5-Phospho-D-ribosyl)-ATP. 1-(5-Phospho-D-ribosyl)-ATP + Diphosphate <=> ATP + 5-Phospho-alpha-D-ribose 1-diphosphate (R01071, EC 2.4.2.17). Catalysed by ATP phosphoribosyltransferase: COO91_02537; ATP phosphoribosyltransferase regulatory subunit: COO91_05665.
(2) 1-(5-Phospho-D-ribosyl)-ATP => Phosphoribosyl-AMP. 1-(5-Phospho-D-ribosyl)-ATP + H2O <=> Phosphoribosyl-AMP + Diphosphate (R04035, EC 3.6.1.31). Catalysed by phosphoribosyl-AMP cyclohydrolase / phosphoribosyl-ATP pyrophosphohydrolase: COO91_04212.
(3) Phosphoribosyl-AMP => 5-(5-Phospho-D-ribosylaminoformimino)-1-(5-phosphoribosyl)-imidazole-4-carboxamide. Phosphoribosyl-AMP + H2O <=> 5-(5-Phospho-D-ribosylaminoformimino)-1-(5-phosphoribosyl)-imidazole-4-carboxamide (R04037, EC 3.5.4.19). Catalysed by phosphoribosyl-AMP cyclohydrolase / phosphoribosyl-ATP pyrophosphohydrolase: COO91_04212.
(4) 5-(5-Phospho-D-ribosylaminoformimino)-1-(5-phosphoribosyl)-imidazole-4-carboxamide <=> N-(5'-Phospho-D-1'-ribulosylformimino)-5-amino-1-(5''-phospho-D-ribosyl)-4-imidazolecarboxamide (R04640, EC 5.3.1.16). Catalysed by phosphoribosylformimino-5-aminoimidazole carboxamide ribotide isomerase: COO91_06673.
(5) N-(5'-Phospho-D-1'-ribulosylformimino)-5-amino-1-(5''-phospho-D-ribosyl)-4-imidazolecarboxamide => D-erythro-1-(Imidazol-4-yl)glycerol 3-phosphate. N-(5'-Phospho-D-1'-ribulosylformimino)-5-amino-1-(5''-phospho-D-ribosyl)-4-imidazolecarboxamide + L-Glutamine <=> D-erythro-1-(Imidazol-4-yl)glycerol 3-phosphate + 1-(5'-Phosphoribosyl)-5-amino-4-imidazolecarboxamide + L-Glutamate (R04558, EC 4.3.2.10). Catalysed by imidazole glycerol-phosphate synthase subunit HisF: COO91_06549; imidazole glycerol-phosphate synthase subunit HisH: COO91_04006.
(6) D-erythro-1-(Imidazol-4-yl)glycerol 3-phosphate => 3-(Imidazol-4-yl)-2-oxopropyl phosphate. D-erythro-1-(Imidazol-4-yl)glycerol 3-phosphate <=> 3-(Imidazol-4-yl)-2-oxopropyl phosphate + H2O (R03457, EC 4.2.1.19). Catalysed by imidazoleglycerol-phosphate dehydratase: COO91_02426.
(7) 3-(Imidazol-4-yl)-2-oxopropyl phosphate <=> L-Histidinol phosphate. L-Histidinol phosphate + 2-Oxoglutarate <=> 3-(Imidazol-4-yl)-2-oxopropyl phosphate + L-Glutamate (R03243, EC 2.6.1.9). Catalysed by histidinol-phosphate aminotransferase: COO91_02291, COO91_08701.
(8) L-Histidinol phosphate => L-Histidinol. Reaction R03013. No gene is listed for this step.
(9) L-Histidinol => L-Histidinal. L-Histidinol + NAD+ <=> L-Histidinal + NADH + H+ (R03012, EC 1.1.1.23). Catalysed by histidinol dehydrogenase: COO91_03989.
(10) L-Histidinal => L-Histidine. L-Histidinal + H2O + NAD+ <=> L-Histidine + NADH + H+ (R01163, EC 1.1.1.23). Catalysed by histidinol dehydrogenase: COO91_03989.

Further reactions:
* L-Histidine => Hercynine. L-Histidine + 3 S-Adenosyl-L-methionine + H+ <=> Hercynine + 3 S-Adenosyl-L-homocysteine (R01169, EC 2.1.1.44). Catalysed by L-histidine Nalpha-methyltransferase: COO91_06060.
* Imidazole-4-acetaldehyde => Imidazole-4-acetate. Imidazole-4-acetaldehyde + NAD+ + H2O <=> Imidazole-4-acetate + NADH + H+ (R04065, EC 1.2.1.3). Catalysed by aldehyde dehydrogenase (NAD+): COO91_02351, COO91_02963.
* N-Formyl-L-aspartate => L-Aspartate. N-Formyl-L-aspartate + H2O <=> Formate + L-Aspartate (R00526, EC 3.5.1.15). Catalysed by aspartoacylase: COO91_04831.
